MapMan bin: Chromatin organisation > post-translational histone modification > histone lysine methylation > class-I histone methyltransferase activities > PRC2 histone methylation complex > associated protein factors
Species: Helianthus annuus
Database: MapMan bin assignment (PLAZA 5.0)
Identifier: 12.3.3.2.1.2
Parent bin: Chromatin organisation > post-translational histone modification > histone lysine methylation > class-I histone methyltransferase activities > PRC2 histone methylation complex
Child terms with annotated genes: Chromatin organisation > post-translational histone modification > histone lysine methylation > class-I histone methyltransferase activities > PRC2 histone methylation complex > associated protein factors > PRC2-recruiting factor (TRB) (2); Chromatin organisation > post-translational histone modification > histone lysine methylation > class-I histone methyltransferase activities > PRC2 histone methylation complex > associated protein factors > PRC2-VRN-interacting factor (VIN3/VEL) (11); Chromatin organisation > post-translational histone modification > histone lysine methylation > class-I histone methyltransferase activities > PRC2 histone methylation complex > associated protein factors > chromatin-silencing modulator (BLI) (3); Chromatin organisation > post-translational histone modification > histone lysine methylation > class-I histone methyltransferase activities > PRC2 histone methylation complex > associated protein factors > chromatin-silencing modulator (ALP2) (1); Chromatin organisation > post-translational histone modification > histone lysine methylation > class-I histone methyltransferase activities > PRC2 histone methylation complex > associated protein factors > histone H3 methylation reader (PWO) (4); Chromatin organisation > post-translational histone modification > histone lysine methylation > class-I histone methyltransferase activities > PRC2 histone methylation complex > associated protein factors > histone H3 demethylase (ICU11/CP) (7)

Chromatin organisation > post-translational histone modification > histone lysine methylation > class-I histone methyltransferase activities > PRC2 histone methylation complex > associated protein factors > PRC2-recruiting factor (TRB) (2):
HanXRQChr05g0130371 HanXRQChr10g0290031

Chromatin organisation > post-translational histone modification > histone lysine methylation > class-I histone methyltransferase activities > PRC2 histone methylation complex > associated protein factors > PRC2-VRN-interacting factor (VIN3/VEL) (11):
HanXRQChr03g0069051, HanXRQChr05g0138011, HanXRQChr05g0141951, HanXRQChr06g0180081, HanXRQChr06g0180151, HanXRQChr06g0180171, HanXRQChr06g0180181, HanXRQChr09g0244251, HanXRQChr09g0250951, HanXRQChr10g0317751, HanXRQChr12g0354961

Chromatin organisation > post-translational histone modification > histone lysine methylation > class-I histone methyltransferase activities > PRC2 histone methylation complex > associated protein factors > chromatin-silencing modulator (BLI) (3):
- HanXRQChr12g0359881
- HanXRQChr10g0311151
- HanXRQChr06g0176381

Chromatin organisation > post-translational histone modification > histone lysine methylation > class-I histone methyltransferase activities > PRC2 histone methylation complex > associated protein factors > chromatin-silencing modulator (ALP2) (1):
- HanXRQChr08g0225921

Chromatin organisation > post-translational histone modification > histone lysine methylation > class-I histone methyltransferase activities > PRC2 histone methylation complex > associated protein factors > histone H3 methylation reader (PWO) (4):
HanXRQChr02g0031511, HanXRQChr04g0095981, HanXRQChr10g0306751, HanXRQChr14g0462991

Chromatin organisation > post-translational histone modification > histone lysine methylation > class-I histone methyltransferase activities > PRC2 histone methylation complex > associated protein factors > histone H3 demethylase (ICU11/CP) (7):
- HanXRQChr13g0388321
- HanXRQChr13g0406861
- HanXRQChr15g0477761
- HanXRQChr16g0529551
- HanXRQChr16g0529561
- HanXRQChr17g0553111
- HanXRQChr17g0567111
